One subsystem of Path2Models BMID000000140817, a genome-scale metabolic model of Pseudomonas brassicacearum (strain NFM421): 7 reactions and 17 genes.
The model assigns no subsystems; reactions are grouped by the KEGG pathway of their KEGG reaction, so a group may be only a fragment of its pathway. Arrows are two-way because the pipeline did not curate directions.

- H2O + L-glutamine zwitterion <=> NH4(+) + L-glutamate in the intracellular. L-Glutamine amidohydrolase (EC 1.4.1.13, 1.4.7.1, 3.5.1.2, 3.5.1.38, 4.3.3.6, 6.3.5.4, 6.3.5.5), encoded by PSEBR_a1915 or PSEBR_a2109 or PSEBR_a744 or PSEBR_a1363 or PSEBR_a1859 or PSEBR_a2212 or PSEBR_a362 or PSEBR_a4295 or PSEBR_a5405 or PSEBR_a5406.
- H2O + NAD(+) + L-glutamate <=> H(+) + NADH(2-) + NH4(+) + 2-oxoglutarate in the intracellular. L-glutamate:NAD+ oxidoreductase (deaminating) (EC 1.4.1.2, 1.4.1.3, 1.4.1.4), encoded by PSEBR_a3245 or PSEBR_a3368 or PSEBR_a430 or PSEBR_a432.
- H2O + NADP(+) + L-glutamate <=> H(+) + NH4(+) + 2-oxoglutarate + NADPH in the intracellular. L-Glutamate:NADP+ oxidoreductase (deaminating) (EC 1.4.1.13, 1.4.1.2, 1.4.1.3, 1.4.1.4), encoded by PSEBR_a3245 or PSEBR_a3368 or PSEBR_a430 or PSEBR_a432.
- NH4(+) + D-glutamate <=> D-glutamine + H2O in the intracellular. D-Glutamine amidohydrolase (EC 3.5.1.2, 3.5.1.35, 3.5.1.38), encoded by PSEBR_a2109 or PSEBR_a744 or PSEBR_a1915.
- L-glutamate <=> D-glutamate in the intracellular. glutamate racemase (EC 5.1.1.3), encoded by PSEBR_a4755.
- H(+) + ADP + phosphate + UDP-N-acetylmuramoyl-L-alanyl-D-glutamate(4-) <=> UDP-N-acetylmuramoyl-L-alaninate(3-) + ATP + D-glutamate in the intracellular. UDP-N-acetylmuramoyl-L-alanine:D-glutamate ligase(ADP-forming) (EC 6.3.2.9), encoded by PSEBR_a4623.
- H(+) + UDP-N-acetylmuramoyl-L-alaninate(3-) + ADP + phosphate <=> ATP + L-alanine zwitterion + UDP-N-acetyl-alpha-D-muramate in the intracellular. UDP-N-acetylmuramate:L-alanine ligase (ADP-forming) (EC 6.3.2.8), encoded by PSEBR_a4620.

Genes: PSEBR_a3245, PSEBR_a3368, PSEBR_a430, PSEBR_a432, PSEBR_a1915, PSEBR_a2109, PSEBR_a744, PSEBR_a1363, PSEBR_a1859, PSEBR_a2212, PSEBR_a362, PSEBR_a4295, PSEBR_a5405, PSEBR_a5406, PSEBR_a4620, PSEBR_a4623, PSEBR_a4755

Subsystem: D-Glutamine and D-glutamate metabolism